Coenzyme A biosynthesis in Lactobacillus delbrueckii subsp. bulgaricus ATCC 11842 = JCM 1002

Class: Cofactor biosynthesis. Proteins placed by automatic annotation (unreviewed entries).

Sub-pathway: CoA from (R)-pantothenate
Step 1 of 5: pantothenate kinase (EC 2.7.1.33). Genes: coaA (Ldb1912, Q1G8K8)
  (R)-pantothenate + ATP = (R)-4'-phosphopantothenate + ADP + H(+) [RHEA:16373]
Step 3 of 5: phosphopantothenoylcysteine decarboxylase (EC 4.1.1.36); phosphopantothenate--cysteine ligase (CTP) (EC 6.3.2.5). Genes: dfp (Ldb0811, Q1GAM9)
  N-[(R)-4-phosphopantothenoyl]-L-cysteine + H(+) = (R)-4'-phosphopantetheine + CO2 [RHEA:16793]
  (R)-4'-phosphopantothenate + L-cysteine + CTP = N-[(R)-4-phosphopantothenoyl]-L-cysteine + CMP + diphosphate + H(+) [RHEA:19397]
Step 4 of 5: pantetheine-phosphate adenylyltransferase (EC 2.7.7.3). Genes: coaD (Ldb0767, Q1GAQ9)
  (R)-4'-phosphopantetheine + ATP + H(+) = 3'-dephospho-CoA + diphosphate [RHEA:19801]
Step 5 of 5: dephospho-CoA kinase (EC 2.7.1.24). Genes: coaE (Ldb1510, Q1G9A4)
  3'-dephospho-CoA + ATP = ADP + CoA + H(+) [RHEA:18245]
